MapMan bin: External stimuli response > virus > virus infection > susceptibility factor (EXA1)
Species: Solanum tuberosum
Database: MapMan bin assignment (PLAZA 5.0)
Identifier: 26.11.3.1
Parent bin: External stimuli response > virus > virus infection

Genes assigned to this bin (1):
- LOC102585886 (uncharacterized LOC102585886)
